Organism: Coniophora puteana RWD-64-598 SS2. Proteins placed by automatic annotation (unreviewed entries).

Member: deoxyhypusine monooxygenase (EC 1.14.99.29). Genes: LIA1 (CONPUDRAFT_123875, A0A5M3MPH4)
  [eIF5A protein]-deoxyhypusine + AH2 + O2 = [eIF5A protein]-hypusine + A + H2O [RHEA:14101]

Pathway: eIF5A hypusination (protein modification) in Coniophora puteana RWD-64-598 SS2.
